Tricarboxylic acid cycle in Campylobacter aviculae

Class: Carbohydrate metabolism. Proteins placed by automatic annotation (unreviewed entries).

Sub-pathway: (S)-malate from fumarate
Step 1 of 1: fumarate hydratase (EC 4.2.1.2). Genes: fumC (CQA76_04965, A0A4U7BKU4)
  (S)-malate = fumarate + H2O [RHEA:12460]

Sub-pathway: oxaloacetate from (S)-malate (quinone route)
Step 1 of 1: malate dehydrogenase (quinone) (EC 1.1.5.4). Genes: CQA76_03180 (A0A4U7BQR5)
  (S)-malate + a quinone = a quinol + oxaloacetate [RHEA:46012]

Sub-pathway: isocitrate from oxaloacetate
Step 1 of 2: citrate synthase (unknown stereospecificity) (EC 2.3.3.16); citrate (Si)-synthase (EC 2.3.3.1). Genes: CQA76_07195 (A0A4V6DW55)
  oxaloacetate + acetyl-CoA + H2O = citrate + CoA + H(+) [RHEA:16845]
Step 2 of 2: aconitate hydratase (EC 4.2.1.3); 2-methylisocitrate dehydratase (EC 4.2.1.99). Genes: CQA76_03990 (A0A4U7BKJ2)
  citrate = D-threo-isocitrate [RHEA:10336]
  (2S,3R)-3-hydroxybutane-1,2,3-tricarboxylate = 2-methyl-cis-aconitate + H2O [RHEA:17941]
